Clusters of the STRING functional association network
Organism: Citrus x clementina
Each line gives the genes, then the name.

V4T1H0_9ROSI, V4TSK3_9ROSI, V4TVZ3_9ROSI, V4ULW2_9ROSI, V4W7P7_9ROSI -> Mixed, incl. Protein SPIRAL1-like, and Intron splicing facilitator CRS1/CFM2/CFM3
V4SQF8_9ROSI, V4SYI6_9ROSI, V4TGC4_9ROSI, V4TRC9_9ROSI, V4TWP4_9ROSI, V4U0V1_9ROSI, V4U6C6_9ROSI, V4UB89_9ROSI, V4UBJ0_9ROSI, V4UCR2_9ROSI, V4UI42_9ROSI, V4UKB5_9ROSI, V4V0F2_9ROSI, V4VGQ8_9ROSI -> PADRE domain
V4SYI6_9ROSI, V4TGC4_9ROSI, V4U6C6_9ROSI, V4UBJ0_9ROSI, V4UKB5_9ROSI -> Uncharacterized protein At1g76660-like, and PADRE domain
V4TWP4_9ROSI, V4U0V1_9ROSI, V4UB89_9ROSI, V4UI42_9ROSI, V4V0F2_9ROSI -> PADRE domain
V4RXL3_9ROSI, V4SQE2_9ROSI, V4SS90_9ROSI, V4UJ14_9ROSI, V4VAU4_9ROSI, V4VBS6_9ROSI -> Mixed, incl. Viral genome replication, and Modulation by virus of host process
V4RRY8_9ROSI, V4S6H1_9ROSI, V4SI60_9ROSI, V4U9K0_9ROSI, V4UCB0_9ROSI, V4UDE4_9ROSI -> SAM complex, and Peptidase M50
V4RNZ5_9ROSI, V4RR02_9ROSI, V4RT96_9ROSI, V4RV01_9ROSI, V4S1M3_9ROSI, V4S2L8_9ROSI, V4S9F4_9ROSI, V4SB82_9ROSI, V4SDG6_9ROSI, V4SFM9_9ROSI, V4SGX6_9ROSI, V4SHK3_9ROSI, V4SIL2_9ROSI, V4SKY9_9ROSI, V4SMY1_9ROSI, V4SNI2_9ROSI, V4SQI1_9ROSI, V4SWE0_9ROSI, V4T0F5_9ROSI, V4T0X8_9ROSI, V4T144_9ROSI, V4T149_9ROSI, V4T1B0_9ROSI, V4T5E0_9ROSI, V4T7G2_9ROSI, V4T9P2_9ROSI, V4TGJ8_9ROSI, V4TKZ5_9ROSI, V4TPB8_9ROSI, V4TQS0_9ROSI, V4TR35_9ROSI, V4TWU7_9ROSI, V4TYU4_9ROSI, V4TZR4_9ROSI, V4U4H6_9ROSI, V4U4P2_9ROSI, V4U4R5_9ROSI, V4U532_9ROSI, V4U964_9ROSI, V4UA46_9ROSI, V4UA58_9ROSI, V4UDF8_9ROSI, V4UEL7_9ROSI, V4UFP2_9ROSI, V4UGY6_9ROSI, V4UKL8_9ROSI, V4UKX7_9ROSI, V4UM57_9ROSI, V4UTZ0_9ROSI, V4UVI5_9ROSI, V4UWM5_9ROSI, V4V4J6_9ROSI, V4V4R8_9ROSI, V4V9F2_9ROSI, V4VDC1_9ROSI, V4VXN8_9ROSI, V4VZ08_9ROSI, V4W824_9ROSI, V4W833_9ROSI -> Mixed, incl. Purine permease, plant, and Gibberellin regulated protein
V4RNZ5_9ROSI, V4RR02_9ROSI, V4RT96_9ROSI, V4RV01_9ROSI, V4S1M3_9ROSI, V4S2L8_9ROSI, V4S9F4_9ROSI, V4SB82_9ROSI, V4SDG6_9ROSI, V4SFM9_9ROSI, V4SGX6_9ROSI, V4SHK3_9ROSI, V4SKY9_9ROSI, V4SMY1_9ROSI, V4SNI2_9ROSI, V4SQI1_9ROSI, V4SWE0_9ROSI, V4T0F5_9ROSI, V4T0X8_9ROSI, V4T144_9ROSI, V4T149_9ROSI, V4T5E0_9ROSI, V4T9P2_9ROSI, V4TKZ5_9ROSI, V4TPB8_9ROSI, V4TQS0_9ROSI, V4TR35_9ROSI, V4TWU7_9ROSI, V4TYU4_9ROSI, V4TZR4_9ROSI, V4U4H6_9ROSI, V4U4P2_9ROSI, V4U4R5_9ROSI, V4U532_9ROSI, V4U964_9ROSI, V4UA58_9ROSI, V4UDF8_9ROSI, V4UEL7_9ROSI, V4UFP2_9ROSI, V4UGY6_9ROSI, V4UKL8_9ROSI, V4UKX7_9ROSI, V4UM57_9ROSI, V4UVI5_9ROSI, V4UWM5_9ROSI, V4V4J6_9ROSI, V4V4R8_9ROSI, V4V9F2_9ROSI, V4VXN8_9ROSI, V4W824_9ROSI, V4W833_9ROSI -> Mixed, incl. Gibberellin regulated protein, and Protein glutamine dumper
V4RNZ5_9ROSI, V4RR02_9ROSI, V4RT96_9ROSI, V4RV01_9ROSI, V4S1M3_9ROSI, V4S9F4_9ROSI, V4SB82_9ROSI, V4SDG6_9ROSI, V4SFM9_9ROSI, V4SGX6_9ROSI, V4SHK3_9ROSI, V4SKY9_9ROSI, V4SMY1_9ROSI, V4SNI2_9ROSI, V4SWE0_9ROSI, V4T0F5_9ROSI, V4T0X8_9ROSI, V4T144_9ROSI, V4T149_9ROSI, V4T5E0_9ROSI, V4T9P2_9ROSI, V4TKZ5_9ROSI, V4TQS0_9ROSI, V4TR35_9ROSI, V4TWU7_9ROSI, V4TZR4_9ROSI, V4U4H6_9ROSI, V4U4P2_9ROSI, V4U4R5_9ROSI, V4U532_9ROSI, V4U964_9ROSI, V4UA58_9ROSI, V4UDF8_9ROSI, V4UEL7_9ROSI, V4UGY6_9ROSI, V4UKL8_9ROSI, V4UKX7_9ROSI, V4UM57_9ROSI, V4UVI5_9ROSI, V4UWM5_9ROSI, V4V4J6_9ROSI, V4V4R8_9ROSI, V4V9F2_9ROSI, V4VXN8_9ROSI, V4W824_9ROSI, V4W833_9ROSI -> Mixed, incl. Gibberellin regulated protein, and Protein glutamine dumper
V4RNZ5_9ROSI, V4RR02_9ROSI, V4RT96_9ROSI, V4RV01_9ROSI, V4S9F4_9ROSI, V4SB82_9ROSI, V4SFM9_9ROSI, V4SGX6_9ROSI, V4SKY9_9ROSI, V4SMY1_9ROSI, V4SWE0_9ROSI, V4T0F5_9ROSI, V4T0X8_9ROSI, V4T144_9ROSI, V4T149_9ROSI, V4T5E0_9ROSI, V4T9P2_9ROSI, V4TKZ5_9ROSI, V4TQS0_9ROSI, V4TR35_9ROSI, V4TWU7_9ROSI, V4U4P2_9ROSI, V4U4R5_9ROSI, V4U532_9ROSI, V4U964_9ROSI, V4UA58_9ROSI, V4UDF8_9ROSI, V4UEL7_9ROSI, V4UGY6_9ROSI, V4UKL8_9ROSI, V4UKX7_9ROSI, V4UM57_9ROSI, V4UWM5_9ROSI, V4V4J6_9ROSI, V4V4R8_9ROSI, V4V9F2_9ROSI, V4VXN8_9ROSI, V4W824_9ROSI, V4W833_9ROSI -> Mixed, incl. Gibberellin regulated protein, and Protein glutamine dumper
V4RR02_9ROSI, V4RT96_9ROSI, V4RV01_9ROSI, V4SB82_9ROSI, V4SFM9_9ROSI, V4SGX6_9ROSI, V4SKY9_9ROSI, V4SMY1_9ROSI, V4SWE0_9ROSI, V4T0F5_9ROSI, V4T0X8_9ROSI, V4T144_9ROSI, V4T149_9ROSI, V4T5E0_9ROSI, V4TKZ5_9ROSI, V4TQS0_9ROSI, V4TR35_9ROSI, V4U4P2_9ROSI, V4U4R5_9ROSI, V4U532_9ROSI, V4U964_9ROSI, V4UDF8_9ROSI, V4UEL7_9ROSI, V4UGY6_9ROSI, V4UKL8_9ROSI, V4UKX7_9ROSI, V4UM57_9ROSI, V4UWM5_9ROSI, V4V4J6_9ROSI, V4V4R8_9ROSI, V4V9F2_9ROSI, V4VXN8_9ROSI, V4W824_9ROSI -> Mixed, incl. Gibberellin regulated protein, and Protein glutamine dumper
V4RR02_9ROSI, V4RT96_9ROSI, V4SB82_9ROSI, V4SFM9_9ROSI, V4SGX6_9ROSI, V4SKY9_9ROSI, V4SMY1_9ROSI, V4SWE0_9ROSI, V4T0X8_9ROSI, V4T144_9ROSI, V4T149_9ROSI, V4T5E0_9ROSI, V4TKZ5_9ROSI, V4TQS0_9ROSI, V4TR35_9ROSI, V4U4R5_9ROSI, V4U964_9ROSI, V4UDF8_9ROSI, V4UEL7_9ROSI, V4UKX7_9ROSI, V4UM57_9ROSI, V4UWM5_9ROSI, V4V4J6_9ROSI, V4V4R8_9ROSI, V4VXN8_9ROSI -> Mixed, incl. Gibberellin regulated protein, and Petal formation-expressed
V4RR02_9ROSI, V4RT96_9ROSI, V4SB82_9ROSI, V4SFM9_9ROSI, V4SKY9_9ROSI, V4T0X8_9ROSI, V4T144_9ROSI, V4T149_9ROSI, V4TQS0_9ROSI, V4U4R5_9ROSI, V4UKX7_9ROSI, V4UM57_9ROSI, V4UWM5_9ROSI, V4V4R8_9ROSI -> Mixed, incl. Gibberellin regulated protein, and Petal formation-expressed
V4RR02_9ROSI, V4RT96_9ROSI, V4SFM9_9ROSI, V4T144_9ROSI, V4TQS0_9ROSI, V4UKX7_9ROSI, V4UM57_9ROSI -> Mixed, incl. Petal formation-expressed, and Fasciclin-like arabinogalactan protein, group A
V4SB82_9ROSI, V4SKY9_9ROSI, V4U4R5_9ROSI, V4UWM5_9ROSI, V4V4R8_9ROSI -> Mixed, incl. Protein glutamine dumper, and Protein of unknown function DUF620
V4SGX6_9ROSI, V4SMY1_9ROSI, V4SWE0_9ROSI, V4T5E0_9ROSI, V4TKZ5_9ROSI, V4TR35_9ROSI, V4U964_9ROSI, V4UDF8_9ROSI, V4UEL7_9ROSI, V4V4J6_9ROSI, V4VXN8_9ROSI -> Mostly uncharacterized, incl. At4g28100-like, and Petal formation-expressed
V4SMY1_9ROSI, V4U964_9ROSI, V4UDF8_9ROSI, V4V4J6_9ROSI, V4VXN8_9ROSI -> Mixed, incl. At4g28100-like, and miRNA-mediated gene silencing
V4RV01_9ROSI, V4T0F5_9ROSI, V4U4P2_9ROSI, V4U532_9ROSI, V4UGY6_9ROSI, V4UKL8_9ROSI, V4V9F2_9ROSI -> Mixed, incl. Protein glutamine dumper, and Protein of unknown function DUF620
V4RNZ5_9ROSI, V4S9F4_9ROSI, V4T9P2_9ROSI, V4UA58_9ROSI, V4W833_9ROSI -> Mixed, incl. Protein glutamine dumper, and Protein of unknown function DUF620
V4S1M3_9ROSI, V4SDG6_9ROSI, V4SHK3_9ROSI, V4SNI2_9ROSI, V4TZR4_9ROSI, V4U4H6_9ROSI, V4UVI5_9ROSI -> Mixed, incl. Protein glutamine dumper, and Cupin
V4SIL2_9ROSI, V4T1B0_9ROSI, V4T7G2_9ROSI, V4UA46_9ROSI, V4VDC1_9ROSI -> Mixed, incl. Glycosaminoglycan binding, and Regulation of respiratory gaseous exchange
V4S4I5_9ROSI, V4U0V3_9ROSI, V4U722_9ROSI, V4U9B6_9ROSI, V4UP97_9ROSI -> Mixed, incl. Glutathione S-transferase, N-terminal domain, and K-box region
V4RSL1_9ROSI, V4S851_9ROSI, V4SPB6_9ROSI, V4TH39_9ROSI, V4TWD7_9ROSI, V4U0C6_9ROSI, V4U2V7_9ROSI, V4UB95_9ROSI, V4UDW6_9ROSI, V4UFU4_9ROSI, V4UVF0_9ROSI, V4VRL3_9ROSI, V4VUP5_9ROSI -> Mixed, incl. Movement in host, and At4g28100-like
V4RSL1_9ROSI, V4S851_9ROSI, V4TWD7_9ROSI, V4U0C6_9ROSI, V4UFU4_9ROSI, V4VRL3_9ROSI, V4VUP5_9ROSI -> Mixed, incl. At4g28100-like, and Uncharacterized protein At4g22758-like
V4SEU9_9ROSI, V4T4V3_9ROSI, V4TAH9_9ROSI, V4UFV4_9ROSI, V4V704_9ROSI, V4VGW0_9ROSI -> Mixed, incl. Protein SHORT HYPOCOTYL IN WHITE LIGHT 1, and Protein of unknown function DUF620
V4SA22_9ROSI, V4TS19_9ROSI, V4U3M5_9ROSI, V4U3X4_9ROSI, V4UR95_9ROSI, V4VLP2_9ROSI -> Mixed, incl. F-box protein SNE/GID2, and Uncharacterized protein At4g22758-like
V4SPX4_9ROSI, V4TCY8_9ROSI, V4TSU4_9ROSI, V4U8S2_9ROSI, V4UHQ2_9ROSI -> Mixed, incl. Protein of unknown function DUF1685, and Transcription factor AIG1-like
V4S7H8_9ROSI, V4S7H9_9ROSI, V4TD33_9ROSI, V4TPR9_9ROSI, V4UCW6_9ROSI -> Mixed, incl. Protein POLAR-like, and Syntaxin 6, N-terminal
V4RPI0_9ROSI, V4RQ37_9ROSI, V4RVE6_9ROSI, V4RZF9_9ROSI, V4SC01_9ROSI, V4SCG8_9ROSI, V4SH04_9ROSI, V4SMH1_9ROSI, V4T2S5_9ROSI, V4T2Y0_9ROSI, V4T3K3_9ROSI, V4T3Z4_9ROSI, V4T422_9ROSI, V4T982_9ROSI, V4TM78_9ROSI, V4TSC8_9ROSI, V4U0M8_9ROSI, V4U1K3_9ROSI, V4U7G2_9ROSI, V4UHA5_9ROSI, V4URR9_9ROSI, V4VFH3_9ROSI, V4VPD8_9ROSI -> Mixed, incl. NmrA-like domain, and Protein kinase inhibitor
V4RKJ0_9ROSI, V4RM37_9ROSI, V4S7B8_9ROSI, V4SH80_9ROSI, V4SKX2_9ROSI, V4SZJ3_9ROSI, V4T269_9ROSI, V4T6J7_9ROSI, V4T7E0_9ROSI, V4TCI9_9ROSI, NCS6, V4TGP8_9ROSI, V4TI97_9ROSI, V4TIT2_9ROSI, V4TN12_9ROSI, V4TVE7_9ROSI, V4TWJ5_9ROSI, V4TXW5_9ROSI, V4UH98_9ROSI, MOCS3, V4UMR7_9ROSI, V4UUG1_9ROSI, V4V1R7_9ROSI, V4VAX8_9ROSI, V4VKH2_9ROSI, V4VN61_9ROSI, V4VSL0_9ROSI, V4WEH9_9ROSI -> tRNA wobble uridine modification, and Synthesis of diphthamide-EEF2
V4RPI0_9ROSI, V4RQ37_9ROSI, V4RZF9_9ROSI, V4SC01_9ROSI, V4SCG8_9ROSI, V4SH04_9ROSI, V4T2S5_9ROSI, V4T2Y0_9ROSI, V4T3K3_9ROSI, V4T422_9ROSI, V4T982_9ROSI, V4TM78_9ROSI, V4U0M8_9ROSI, V4U1K3_9ROSI, V4U7G2_9ROSI, V4UHA5_9ROSI, V4URR9_9ROSI, V4VPD8_9ROSI -> Mixed, incl. Protein kinase inhibitor, and NmrA-like domain
V4RPI0_9ROSI, V4RZF9_9ROSI, V4SC01_9ROSI, V4SCG8_9ROSI, V4SH04_9ROSI, V4T2Y0_9ROSI, V4T422_9ROSI, V4T982_9ROSI, V4U0M8_9ROSI, V4U7G2_9ROSI, V4URR9_9ROSI, V4VPD8_9ROSI -> Mixed, incl. Protein kinase inhibitor, and E3 ubiquitin-protein ligase RFI2
V4RZF9_9ROSI, V4SCG8_9ROSI, V4SH04_9ROSI, V4U0M8_9ROSI, V4U7G2_9ROSI, V4URR9_9ROSI, V4VPD8_9ROSI -> Mixed, incl. Protein kinase inhibitor, and E3 ubiquitin-protein ligase RFI2
V4RKJ0_9ROSI, V4SZJ3_9ROSI, V4T269_9ROSI, V4T7E0_9ROSI, V4TCI9_9ROSI, NCS6, V4TIT2_9ROSI, V4TN12_9ROSI, V4TWJ5_9ROSI, V4TXW5_9ROSI, V4UH98_9ROSI, MOCS3, V4VAX8_9ROSI, V4WEH9_9ROSI -> Elongator holoenzyme complex, and Protein urmylation
V4S968_9ROSI, V4SJI0_9ROSI, V4T288_9ROSI, V4TG69_9ROSI, V4TVB2_9ROSI, V4UMV8_9ROSI -> Mixed, incl. Protein of unknown function DUF3675, and Transmembrane protein DDB_G0292058-like
V4SZJ3_9ROSI, V4TCI9_9ROSI, V4TIT2_9ROSI, V4TN12_9ROSI, V4UH98_9ROSI, V4WEH9_9ROSI -> Elongator holoenzyme complex
V4RGD1_9ROSI, V4RIZ9_9ROSI, V4RZE0_9ROSI, V4S1L4_9ROSI, V4S3W1_9ROSI, V4SGB4_9ROSI, V4SNG5_9ROSI, V4T5E9_9ROSI, V4TBR0_9ROSI, V4TKF2_9ROSI, V4TZ40_9ROSI, V4U0D8_9ROSI, V4U7I8_9ROSI, V4UD66_9ROSI, V4UM18_9ROSI, V4VFJ3_9ROSI, V4W349_9ROSI, V4WBI8_9ROSI -> Mostly uncharacterized, incl. Light regulated Lir1, and Adenosine catabolic process
V4RGD1_9ROSI, V4RIZ9_9ROSI, V4SNG5_9ROSI, V4U0D8_9ROSI, V4UD66_9ROSI, V4WBI8_9ROSI -> Mixed, incl. Light regulated Lir1, and Adenosine catabolic process
V4SGB4_9ROSI, V4TBR0_9ROSI, V4TKF2_9ROSI, V4TZ40_9ROSI, V4UM18_9ROSI -> Mixed, incl. Aluminium activated malate transporter, and Exonuclease domain in DNA-polymerase alpha and epsilon chain, ribonuclease T and other exonucleases
V4SZU5_9ROSI, V4T9B4_9ROSI, V4TEW9_9ROSI, V4TKB5_9ROSI, V4TTI7_9ROSI, V4U5B9_9ROSI, V4URI3_9ROSI -> Mixed, incl. Whirly transcription factor, and DNA recombination/repair protein RecA, conserved site
